One subsystem of EMBL GEMs Sphingopyxis indica DS15, a genome-scale metabolic model of Sphingopyxis indica DS15: 29 reactions and 24 genes.
The model file names no subsystems; reactions are grouped by the subsystem or pathway that their identifiers have in BiGG, VMH, KEGG or MetaCyc, so a group may be only a fragment of its pathway.

- N2-Acetyl-L-ornithine + H2O -> Acetate + Ornithine in the cytosol. Acetylornithine deacetylase (EC 3.5.1.16), encoded by WP_089215883.1.
- Carbamoyl phosphate + Ornithine <-> L-Citrulline + H+ + Phosphate in the cytosol. Ornithine carbamoyltransferase (EC 2.1.3.3), encoded by WP_089214782.1.
- L-Aspartate + ATP + L-Citrulline -> AMP + N(omega)-(L-Arginino)succinate + H+ + Diphosphate in the cytosol. Argininosuccinate synthase (EC 6.3.4.5), encoded by WP_089214844.1.
- N(omega)-(L-Arginino)succinate <-> L-Arginine + Fumarate in the cytosol. Argininosuccinate lyase (EC 4.3.2.1), encoded by WP_089215133.1.
- L-Arginine + Succinyl-CoA -> CoA + H+ + N2-Succinyl-L-arginine in the cytosol. Arginine succinyltransferase (EC 2.3.1.109), encoded by WP_089215122.1.
- 2 H+ + 2 H2O + N2-Succinyl-L-arginine -> CO2 + 2 Ammonium + N2-Succinyl-L-ornithine in the cytosol. Succinylarginine dihydrolase (EC 3.5.3.23), encoded by WP_089214506.1 or WP_089215123.1.
- 2-Oxoglutarate + N2-Succinyl-L-ornithine -> L-Glutamate + N2-Succinyl-L-glutamate 5-semialdehyde in the cytosol. Succinylornithine transaminase (EC 2.6.1.81), encoded by WP_089214506.1 or WP_089215123.1.
- Acetyl-CoA + L-Glutamate -> N-Acetyl-L-glutamate + CoA + H+ in the cytosol. N-acetylglutamate synthase (EC 2.3.1.1), encoded by WP_089215206.1.
- N-Acetyl-L-glutamate + ATP -> N-Acetyl-L-glutamyl 5-phosphate + ADP in the cytosol. Acetylglutamate kinase (EC 2.7.2.8), encoded by WP_089216542.1.
- N-Acetyl-L-glutamate 5-semialdehyde + NADP+ + Phosphate <-> N-Acetyl-L-glutamyl 5-phosphate + H+ + NADPH in the cytosol. N-acetyl-g-glutamyl-phosphate reductase (EC 1.2.1.38), encoded by WP_089215702.1.
- N2-Acetyl-L-ornithine + 2-Oxoglutarate <-> N-Acetyl-L-glutamate 5-semialdehyde + L-Glutamate in the cytosol. Acetylornithine transaminase (EC 2.6.1.11), encoded by WP_089214506.1.
- N-Acetyl-L-glutamate 5-semialdehyde + H2O -> Acetate + L-Glutamate 5-semialdehyde in the cytosol. N-acetylornithine deacetylase, encoded by WP_089215883.1.
- L-Glutamate 5-semialdehyde -> 1-Pyrroline-5-carboxylate + H+ + H2O in the cytosol. L-glutamate 5-semialdehyde dehydratase (spontaneous), spontaneous (no gene).
- 1-Pyrroline-5-carboxylate + 2 H2O + NAD+ -> L-Glutamate + H+ + NADH in the cytosol. 1-pyrroline-5-carboxylate dehydrogenase (EC 1.5.1.12), encoded by WP_089216122.1.
- ATP + L-Glutamate -> ADP + L-Glutamate 5-phosphate in the cytosol. Glutamate 5-kinase (EC 2.7.2.11), encoded by WP_089215469.1.
- L-Glutamate 5-phosphate + H+ + NADPH -> L-Glutamate 5-semialdehyde + NADP+ + Phosphate in the cytosol. Glutamate-5-semialdehyde dehydrogenase (EC 1.2.1.41), encoded by WP_089217027.1.
- 1-Pyrroline-5-carboxylate + 2 H+ + NADPH -> NADP+ + L-Proline in the cytosol. Pyrroline-5-carboxylate reductase (EC 1.5.1.2), encoded by WP_089215169.1.
- FAD + L-Proline -> 1-Pyrroline-5-carboxylate + FADH2 + H+ in the cytosol. Proline dehydrogenase (EC 1.5.99.8), encoded by WP_089216122.1.
- H2O + NAD+ + N2-Succinyl-L-glutamate 5-semialdehyde -> 2 H+ + NADH + N2-Succinyl-L-glutamate in the cytosol. Succinylglutamic semialdehyde dehydrogenase (EC 1.2.1.71), encoded by WP_089214372.1.
- H2O + N2-Succinyl-L-glutamate -> L-Glutamate + Succinate in the cytosol. Succinylglutamate desuccinylase (EC 3.5.1.96), no gene assigned.
- H+ + Ornithine -> CO2 + Putrescine in the cytosol. Ornithine Decarboxylase (EC 4.1.1.17), encoded by WP_089214311.1.
- 2-Oxoglutarate + Putrescine -> 4-Aminobutanal + L-Glutamate in the cytosol. Putrescine Transaminase (EC 2.6.1.82), no gene assigned.
- 4-Aminobutanal + H2O + NAD+ -> 4-Aminobutanoate + 2 H+ + NADH in the cytosol. Aminobutyraldehyde dehydrogenase (EC 1.2.1.3), encoded by WP_089215329.1.
- 4-Aminobutanoate + 2-Oxoglutarate -> L-Glutamate + Succinic semialdehyde in the cytosol. 4-aminobutyrate transaminase (EC 2.6.1.19), encoded by WP_089214506.1.
- H2O + NAD+ + Succinic semialdehyde -> 2 H+ + NADH + Succinate in the cytosol. Succinate-semialdehyde dehydrogenase (NAD) (EC 1.2.1.24), encoded by WP_089215405.1.
- H2O + NADP+ + Succinic semialdehyde -> 2 H+ + NADPH + Succinate in the cytosol. Succinate-semialdehyde dehydrogenase (NADP) (EC 1.2.1.79), encoded by WP_089215205.1 or WP_089215405.1.
- 2-Oxoglutarate + Ornithine -> L-Glutamate + L-Glutamate 5-semialdehyde in the cytosol. Ornithine transaminase (EC 2.6.1.13), encoded by WP_089214506.1.
- H2O + L-Prolinylglycine -> Glycine + L-Proline in the cytosol. Aminopeptidase (pro-gly), encoded by WP_089214567.1 or WP_089214860.1 or WP_089215704.1.
- 2 ATP + L-Glutamine + H2O + Bicarbonate -> 2 ADP + Carbamoyl phosphate + L-Glutamate + 2 H+ + Phosphate in the cytosol. Carbamoyl-phosphate synthase (glutamine-hydrolysing) (EC 6.3.5.5), encoded by WP_089214950.1 or WP_089214952.1 or (WP_089214950.1 and WP_089214952.1).

Subsystem: Arginine and proline metabolism